Carbohydrate-active enzymes of one genome, by CAZy family (locus or protein name [GenBank protein]).
Glycoside Hydrolases (GH) in 55 proteins; GlycosylTransferases (GT) in 19 proteins; Carbohydrate Esterases (CE) in 3 proteins; Carbohydrate-Binding Modules (CBM) in 29 proteins

GH1 (2): Rumi1_14120 (fragment) [BEI75614.1]; Rumi1_14190 (fragment) [BEI75621.1]
GH2 (1): Rumi1_11850 [BEI75387.1]
GH2+CBM32+CBM32 (1): Rumi1_05230 [BEI74725.1]
GH4 (2): Rumi1_06650 [BEI74867.1]; Rumi1_11890 (MelA) [BEI75391.1]
GH13 (3): Rumi1_04300 [BEI74632.1]; Rumi1_10440 (TreC) [BEI75246.1]; Rumi1_18770 [BEI76079.1]
GH18 (1): Rumi1_07600 [BEI74962.1]
GH23 (1): Rumi1_12600 [BEI75462.1]
GH25 (1): Rumi1_01280 [BEI74330.1]
GH25+CBM50+CBM50 (1): Rumi1_09330 [BEI75135.1]
GH29 (1): Rumi1_11060 [BEI75308.1]
GH29+CBM32 (1): Rumi1_11080 [BEI75310.1]
GH31+CBM32 (1): Rumi1_11000 [BEI75302.1]
GH33 (3): Rumi1_13300 [BEI75532.1]; Rumi1_13290 [BEI75531.1]; Rumi1_00190 (fragment) [BEI74221.1]
GH33+CBM32 (1): Rumi1_00180 (fragment) [BEI74220.1]
GH42 (1): Rumi1_04340 [BEI74636.1]
GH51 (1): Rumi1_13530 [BEI75555.1]
GH73 (3): Rumi1_23600 [BEI76562.1]; Rumi1_13260 (fragment) [BEI75528.1]; Rumi1_13270 (fragment) [BEI75529.1]
GH77 (1): Rumi1_13630 (MalQ) [BEI75565.1]
GH84+CBM32+CBM32+CBM32+CBM32 (1): Rumi1_22250 [BEI76427.1]
GH84+CBM32+CBM32+CBM32+CBMnc+CBMnc (1): Rumi1_01130 [BEI74315.1]
GH84+CBMnc+CBMnc+CBMnc (1): Rumi1_07170 [BEI74919.1]
GH89 (2): Rumi1_24440 (fragment) [BEI76646.1]; Rumi1_24430 (fragment) [BEI76645.1]
GH95 (3): Rumi1_09280 [BEI75130.1]; Rumi1_12050 (fragment) [BEI75407.1]; Rumi1_12060 (fragment) [BEI75408.1]
GH101 (3): Rumi1_07780 (fragment) [BEI74980.1]; Rumi1_17480 [BEI75950.1]; Rumi1_07790 (fragment) [BEI74981.1]
GH112 (1): Rumi1_06280 (GnpA) [BEI74830.1]
GH123 (2): Rumi1_03170 [BEI74519.1]; Rumi1_13070 [BEI75509.1]
GH136 (1): Rumi1_15320 [BEI75734.1]
GH190 (1): Rumi1_00220 (SleC) [BEI74224.1]
GT2 (5): Rumi1_12980 [BEI75500.1]; Rumi1_22600 [BEI76462.1]; Rumi1_25100 [BEI76712.1]; Rumi1_25160 [BEI76718.1]; Rumi1_07340 [BEI74936.1]
GT4 (3): Rumi1_13800 [BEI75582.1]; Rumi1_25050 [BEI76707.1]; Rumi1_25040 (fragment) [BEI76706.1]
GT5 (1): Rumi1_20450 (GlgA) [BEI76247.1]
GT26 (1): Rumi1_25060 (TagA) [BEI76708.1]
GT28 (1): Rumi1_08540 [BEI75056.1]
GT35 (2): Rumi1_07720 [BEI74974.1]; Rumi1_13620 (GlgP) [BEI75564.1]
GT51 (2): Rumi1_24600 [BEI76662.1]; Rumi1_19790 [BEI76181.1]
GT119 (2): Rumi1_21530 [BEI76355.1]; Rumi1_22130 (RodA) [BEI76415.1]
GTnc (2): Rumi1_25150 [BEI76717.1]; Rumi1_02060 [BEI74408.1]
CE4 (2): Rumi1_00480 (PdaA) [BEI74250.1]; Rumi1_18870 [BEI76089.1]
CE9 (1): Rumi1_17840 (NagA) [BEI75986.1]
CBM13+CBM13+CBM13+CBM13+CBM13+CBM13+GHnc (1): Rumi1_25200 [BEI76722.1]
CBM32 (1): Rumi1_24420 (fragment) [BEI76644.1]
CBM32+CBM32+GH20+CBM32 (3): Rumi1_08570 [BEI75059.1]; Rumi1_04440 [BEI74646.1]; Rumi1_12300 (fragment) [BEI75432.1]
CBM32+CBM32+GH20+CBMnc (1): Rumi1_04540 [BEI74656.1]
CBM32+GH36+CBM32 (1): Rumi1_07190 [BEI74921.1]
CBM32+GH36+CBM32+CBMnc (1): Rumi1_07310 [BEI74933.1]
CBM34+GH13 (1): Rumi1_06800 [BEI74882.1]
CBM40+CBM40+GH33 (1): Rumi1_00200 (fragment) [BEI74222.1]
CBM40+GH33 (1): Rumi1_15010 [BEI75703.1]
CBM48+GH13 (2): Rumi1_07290 (GlgB) [BEI74931.1]; Rumi1_24090 (GlgX) [BEI76611.1]
CBM50 (2): Rumi1_04730 [BEI74675.1]; Rumi1_08750 [BEI75077.1]
CBM50+GH18 (1): Rumi1_15270 [BEI75729.1]
CBMnc+CBM51 (1): Rumi1_05000 [BEI74702.1]

This is [Ruminococcus] torques 17CBH32.